Organism: Arabidopsis thaliana
Source: MapMan bin assignment (PLAZA 5.0)

Genes assigned to this bin (3):
- ER
- ERL1 (ERECTA-like 1)
- ERL2 (ERECTA-like 2)

MapMan bin: Protein modification > phosphorylation > TKL protein kinase superfamily > LRR-XIII protein kinase families > protein kinase (LRR-XIIIb)
Identifier: 18.4.1.13.2
Parent bin: Protein modification > phosphorylation > TKL protein kinase superfamily > LRR-XIII protein kinase families
